Organism: Oryza glaberrima
Source: OglaberrimaCyc enzyme list, placed on PMN pathways by enzyme name (computationally predicted pathway/genome database)

Steps:
1. H+ + teasterone + NADPH + dioxygen => 7-oxateasterone + NADP+ + H2O (EC 1.14.13)
   no enzyme is linked to this step in the database
2. 7-oxateasterone => 7-oxatyphasterol
   no enzyme is linked to this step in the database
3. H+ + typhasterol + NADPH + dioxygen => 7-oxatyphasterol + NADP+ + H2O (EC 1.14.13)
   no enzyme is linked to this step in the database
4. campesterol => campest-4-en-3β-ol (EC 5.3.3.1)
   no enzyme is linked to this step in the database
5. campest-4-en-3β-ol + NAD+ => campest-4-en-3-one + NADH + H+ (EC 1.1.1.357)
   no enzyme is linked to this step in the database
6. H+ + campest-4-en-3-one + dioxygen + NADPH => (22α)-hydroxy-campest-4-en-3-one + H2O + NADP+ (EC 1.14.13)
   enzyme: campest-4-en-3-one hydroxylase, encoded by ORGLA04G0126200
7. H+ + campesterol + dioxygen + NADPH => (22α)-hydroxy-campesterol + H2O + NADP+ (EC 1.14.13)
   enzyme: campesterol,NADPH:oxygen oxidoreductase, encoded by ORGLA04G0126200
8. (22α)-hydroxy-campesterol + an oxidized electron carrier => (22α)-hydroxy-campest-4-en-3-one + a reduced two electron carrier (EC 1.1.99)
   no enzyme is linked to this step in the database
9. H+ + (22α)-hydroxy-campest-4-en-3-one + NADPH => (22S,24R)-22-hydroxy-5α-ergostan-3-one + NADP+ (EC 1.3.1)
   no enzyme is linked to this step in the database
   follows step 6
10. H+ + campest-4-en-3-one + NADPH => (5α)-campestan-3-one + NADP+ (EC 1.3.1)
   no enzyme is linked to this step in the database
   follows step 5
11. H+ + (5α)-campestan-3-one + dioxygen + NADPH => (22S,24R)-22-hydroxy-5α-ergostan-3-one + H2O + NADP+ (EC 1.14.13)
   no enzyme is linked to this step in the database
12. (22S,24R)-22-hydroxy-5α-ergostan-3-one + a reduced two electron carrier => 6-deoxocathasterone + an oxidized electron carrier (EC 1.1)
   no enzyme is linked to this step in the database
   follows step 9
13. (5α)-campestan-3-one + a reduced two electron carrier => campestanol + an oxidized electron carrier (EC 1.1)
   no enzyme is linked to this step in the database
   follows step 10
14. H+ + campestanol + dioxygen + NADPH => 6-deoxocathasterone + H2O + NADP+ (EC 1.14.13)
   enzyme: campestanol hydroxylase, encoded by ORGLA04G0126200
15. 6-deoxocathasterone + dioxygen + a reduced two electron carrier => 6-deoxoteasterone + H2O + an oxidized electron carrier (EC 1.14.99)
   enzyme: 6-deoxocathasterone hydroxylase, encoded by ORGLA12G0022400, ORGLA11G0024300
   follows step 12
16. 6-deoxoteasterone + an oxidized electron carrier => 3-dehydro-6-deoxoteasterone + a reduced two electron carrier (EC 1.1)
   no enzyme is linked to this step in the database
17. (22S,24R)-22-hydroxy-5α-ergostan-3-one + dioxygen + NADPH + H+ => 3-dehydro-6-deoxoteasterone + NADP+ + H2O (EC 1.14.13.112)
   enzyme: (22S)-22-hydroxy-5alpha-campestan-3-one C-23 hydroxylase, encoded by ORGLA01G0058700, ORGLA08G0200200
   follows step 9
18. H+ + (22α)-hydroxy-campest-4-en-3-one + NADPH + dioxygen => (22R,23R)-22,23-dihydroxy-campest-4-en-3-one + NADP+ + H2O (EC 1.14.13)
   enzyme: (22S)-22-hydroxy-campest-4-en-3-one C-23 hydroxylase, encoded by ORGLA01G0058700, ORGLA08G0200200
   follows step 8
19. H+ + (22α)-hydroxy-campesterol + NADPH + dioxygen => (22R,23R)-22,23-dihydroxycampesterol + NADP+ + H2O (EC 1.14.13)
   enzyme: (22S)-22-hydroxy-campesterol C-23 hydroxylase, encoded by ORGLA01G0058700, ORGLA08G0200200
   follows step 7
20. (22R,23R)-22,23-dihydroxycampesterol + an oxidized electron carrier => (22R,23R)-22,23-dihydroxy-campest-4-en-3-one + a reduced two electron carrier (EC 1.1.99)
   no enzyme is linked to this step in the database
21. (22R,23R)-22,23-dihydroxy-campest-4-en-3-one + a reduced two electron carrier => 3-dehydro-6-deoxoteasterone + an oxidized electron carrier (EC 1.1)
   no enzyme is linked to this step in the database
   follows step 18
22. 3-dehydro-6-deoxoteasterone + a reduced two electron carrier => 6-deoxotyphasterol + an oxidized electron carrier (EC 1.1)
   no enzyme is linked to this step in the database
   follows step 17, 16
23. a reduced two electron carrier + (22S,24R)-22-hydroxy-5α-ergostan-3-one => 3-epi-6-deoxocathasterone + an oxidized electron carrier (EC 1.1.99)
   no enzyme is linked to this step in the database
   follows step 9
24. H+ + 3-epi-6-deoxocathasterone + NADPH + dioxygen => 6-deoxotyphasterol + NADP+ + H2O (EC 1.14.13)
   enzyme: 3-epi-6-deoxocathasterone C-23 hydroxylase, encoded by ORGLA01G0058700, ORGLA08G0200200

Genes (5): ORGLA04G0126200, ORGLA12G0022400, ORGLA11G0024300, ORGLA01G0058700, ORGLA08G0200200

This is the pathway superpathway of C28 brassinosteroid biosynthesis

Identifier: PWY-6544
Sub-pathways: brassinosteroid biosynthesis II
Evidence in the reference record: experimental
References: PMID 17138693, 12529536

Summary (from the reference record of this pathway):
Brassinosteroids (BRs) are steroidal hormones that regulate the growth and development of plants. The most abundant and widely occurring BRs are C28 steroids, and among them, brassinolide (BL) is the most biologically active one. The biosynthesis pathway of BL was initially elucidated by extensive metabolic studies which suggested parallel-branched pathways, namely the early and late C-6 oxidation pathways (brassinosteroid biosynthesis I). In all plant species examined to date, the 6-deoxo intermediates are predominant indicating that the late C-6 oxidation branch is the main route. Following the identification and biochemical characterization of CYP P450s involved in BR biosynthesis, an early C-22 oxidation branch (brassinosteroid biosynthesis II) was proposed which was indicated to be the dominant route leading to BL biosynthesis. More recently, a new shortcut via C-23 hydroxylation following C-22 oxidation was demonstrated (brassinosteroid biosynthesis II). Additional modifications (for example, lactonization) of the intermediates have also been reported [PMID 18685225]. The BL biosynthesis pathway may be best represented as a grid where substantial interconnections between the different proposed routes exist [PMID 17138693, 12529536].
